LPS lipid A biosynthesis in Paracidovorax konjaci

Class: Bacterial outer membrane biogenesis. Proteins placed by automatic annotation (unreviewed entries).

Member: glucosamine-1-phosphate N-acetyltransferase (EC 2.3.1.157); UDP-N-acetylglucosamine diphosphorylase (EC 2.7.7.23). Genes: glmU (SAMN04489710_102104, A0A1I1SC74)
  alpha-D-glucosamine 1-phosphate + acetyl-CoA = N-acetyl-alpha-D-glucosamine 1-phosphate + CoA + H(+) [RHEA:13725]
  N-acetyl-alpha-D-glucosamine 1-phosphate + UTP + H(+) = UDP-N-acetyl-alpha-D-glucosamine + diphosphate [RHEA:13509]
Member: UDP-3-O-(3-hydroxymyristoyl)glucosamine N-acyltransferase (EC 2.3.1.191). Genes: lpxD (SAMN04489710_11049, A0A1I1WNG1)
  a UDP-3-O-[(3R)-3-hydroxyacyl]-alpha-D-glucosamine + a (3R)-hydroxyacyl-[ACP] = a UDP-2-N,3-O-bis[(3R)-3-hydroxyacyl]-alpha-D-glucosamine + holo-[ACP] + H(+) [RHEA:53836]
Member: lipid-A-disaccharide synthase (EC 2.4.1.182). Genes: lpxB (SAMN04489710_11052, A0A1I1WLB7)
  a lipid X + a UDP-2-N,3-O-bis[(3R)-3-hydroxyacyl]-alpha-D-glucosamine = a lipid A disaccharide + UDP + H(+) [RHEA:67828]
